Aromatic Compounds Degradation, B Ketoadipate pathway in Colwellia piezophila ATCC BAA 637
Subsystem of EMBL GEMs Colwellia piezophila ATCC BAA 637, a genome-scale metabolic model of Colwellia piezophila ATCC BAA 637. It holds 4 reactions and 2 genes.
The model file names no subsystems; reactions are grouped by the subsystem or pathway that their identifiers have in BiGG, VMH, KEGG or MetaCyc, so a group may be only a fragment of its pathway.

1. 3-oxoadipate enol-lactone hydrolase (OXOAEL), EC 3.1.1.24
   H2O + 5-Oxo-4,5-dihydrofuran-2-acetate => H+ + 3-Oxoadipate  (cytosol)
   Genes: WP_019026810.1 or WP_019029903.1

2. 3-oxoadipate CoA-transferase (3OADPCOAT), EC 2.8.3.6
   Succinyl-CoA + 3-Oxoadipate => 3-Oxoadipyl-CoA + Succinate  (cytosol)

3. Protocatechuate 3 4 dioxygenase (PCADYOX), EC 1.13.11.3
   O2 + 3,4-Dihydroxybenzoate => 2 H+ + Cis,cis-Butadiene-1,2,4-tricarboxylate  (cytosol)

4. MUCCY kt (MUCCY_kt), EC 5.5.1.2
   H+ + Cis,cis-Butadiene-1,2,4-tricarboxylate => 4-Carboxymuconolactone  (cytosol)